MapMan bin: Vesicle trafficking > multi-pathway trafficking regulation > vesicle tethering > RAB5-RAB7-dependent pathway
Species: Marchantia polymorpha
Database: MapMan bin assignment (MapMan store resource 538)
Identifier: 22.5.2.5
Parent bin: Vesicle trafficking > multi-pathway trafficking regulation > vesicle tethering
Child terms with annotated genes: Vesicle trafficking > multi-pathway trafficking regulation > vesicle tethering > RAB5-RAB7-dependent pathway > small GTPase (RAB5) (2); Vesicle trafficking > multi-pathway trafficking regulation > vesicle tethering > RAB5-RAB7-dependent pathway > RAB5 nucleotide exchange factor (VPS9) (1); Vesicle trafficking > multi-pathway trafficking regulation > vesicle tethering > RAB5-RAB7-dependent pathway > RAB5 canonical effector (EREX) (1); Vesicle trafficking > multi-pathway trafficking regulation > vesicle tethering > RAB5-RAB7-dependent pathway > MON1-CCZ1 RAB7 nucleotide exchange factor complex (2)

Vesicle trafficking > multi-pathway trafficking regulation > vesicle tethering > RAB5-RAB7-dependent pathway > small GTPase (RAB5) (2):
- mapoly0077s0027
- mapoly0036s0134

Vesicle trafficking > multi-pathway trafficking regulation > vesicle tethering > RAB5-RAB7-dependent pathway > RAB5 nucleotide exchange factor (VPS9) (1):
mapoly0003s0258

Vesicle trafficking > multi-pathway trafficking regulation > vesicle tethering > RAB5-RAB7-dependent pathway > RAB5 canonical effector (EREX) (1):
mapoly0035s0138

Vesicle trafficking > multi-pathway trafficking regulation > vesicle tethering > RAB5-RAB7-dependent pathway > MON1-CCZ1 RAB7 nucleotide exchange factor complex (2):
- mapoly0115s0070
- mapoly0059s0063
